CTP biosynthesis via de novo pathway in Rhizobium giardinii

Class: Pyrimidine metabolism. Proteins placed by automatic annotation (unreviewed entries).

Sub-pathway: UDP from UMP (UMPK route)
Step 1 of 1: UMP kinase (EC 2.7.4.22). Genes: pyrH (GGD55_004872, A0A7W8UEZ5)
  UMP + ATP = UDP + ADP [RHEA:24400]

Sub-pathway: CTP from UDP
Step 2 of 2: CTP synthase (glutamine hydrolyzing) (EC 6.3.4.2). Genes: pyrG (GGD55_004803, A0A7W8XAV2)
  UTP + L-glutamine + ATP + H2O = CTP + L-glutamate + ADP + phosphate + 2 H(+) [RHEA:26426]
  UTP + NH4(+) + ATP = CTP + ADP + phosphate + 2 H(+) [RHEA:16597]
  L-glutamine + H2O = L-glutamate + NH4(+) [RHEA:15889]
